# Nucleotide excision repair - Wenzhouxiangella sp. AB-CW3
KEGG pathway wez03420
Organism: Wenzhouxiangella sp. AB-CW3 (Prokaryotes > Bacteria > other Gammaproteobacteria > Wenzhouxiangella)
Derived from the reference map by orthology, which does not show that the pathway is active here.
Class: Genetic Information Processing > Replication and repair

Genes
mfd (IC757_07570): transcription-repair coupling factor [K03723; EC 5.6.2.4]
uvrA (IC757_05605): excinuclease ABC subunit UvrA [K03701]
uvrB (IC757_11240): excinuclease ABC subunit UvrB [K03702]
uvrC (IC757_08515): excinuclease ABC subunit UvrC [K03703]
uvrD (IC757_00505): DNA helicase II [K03657; EC 5.6.2.4]
polA (IC757_01855): DNA polymerase I [K02335; EC 2.7.7.7]
ligA (IC757_07720): NAD-dependent DNA ligase LigA [K01972; EC 6.5.1.2]
